Oryzalexin A-F biosynthesis

Organism: Humulus lupulus var. lupulus
Source: Plant Reactome R-HLP-1119371; GO: diterpene phytoalexin biosynthetic process (GO:0051502)

Inferred computationally, by protein orthology, from the curated rice pathway; names of forms and residue numbers follow that pathway's proteins.

Part of: Secondary metabolism

Steps:

Reaction 1: ent-sandaracopimaradiene synthase
Reaction: ent-copalyl diphosphate => ent-sandaracopimaradiene + PPi
Takes place in: plastid stroma
Catalyst: Homologues of ent-sandaracopimaradiene synthase (LOC_OS12G30824.1), carbon-oxygen lyase activity, acting on phosphates (EC 4.2.3)
Where:
  ent-copalyl diphosphate = 5beta,9alpha,10alpha-labda-8(20),13-dien-15-yl diphosphate
  ent-sandaracopimaradiene = ent-sandaracopimara-8(14),15-diene
  Homologues of ent-sandaracopimaradiene synthase (LOC_OS12G30824.1) = any of HUMLU_pri_001114F.g5.t1, HUMLU_pri_003884F.g3.t1, HUMLU_pri_001114F.g6.t1, HUMLU_pri_003884F.g2.t1

Members (4): HUMLU_pri_001114F.g5.t1, HUMLU_pri_001114F.g6.t1, HUMLU_pri_003884F.g2.t1, HUMLU_pri_003884F.g3.t1